OPUNC01G38680 targets (part 1 of 6)
Oryza punctata, PlantRegMap

Method: promoter scan with the factor's binding motif, no further support

Genes with the motif in their promoter (12142):
OPUNC10G14340, OPUNC11G05090, OPUNC12G09880, OPUNC01G35280, OPUNC07G23420, OPUNC07G02070, OPUNC05G20450, frk1, OPUNC07G14410, OPUNC04G08230, OPUNC01G25850, OPUNC03G35970, EPlOPUG00000004889, OPUNC01G25470, EPlOPUG00000002229, OPUNC11G03970, OPUNC02G13560, OPUNC11G01190, OPUNC04G21310, OPUNC02G09290, OPUNC01G30990, OPUNC05G00610, OPUNC02G24580, OPUNC05G16170, OPUNC12G13160,
OPUNC06G08210, OPUNC09G06040, OPUNC09G01320, OPUNC09G14640, OPUNC03G07640, EPlOPUG00000003370, OPUNC04G13670, OPUNC10G14560, OPUNC12G09630, OPUNC04G12820, OPUNC10G05810, OPUNC09G15780, OPUNC07G15840, OPUNC12G00340, OPUNC01G05940, OPUNC01G07550, OPUNC06G09470, OPUNC02G05270, OPUNC08G15660, OPUNC05G23560, OPUNC04G24650, OPUNC12G03590, OPUNC03G32080, OPUNC01G44450, OPUNC06G23390,
OPUNC08G16340, OPUNC04G06630, EPlOPUG00000002054, OPUNC05G20570, OPUNC06G04500, OPUNC06G07000, OPUNC04G01390, OPUNC02G07890, OPUNC10G10600, OPUNC02G09580, OPUNC10G10470, OPUNC03G19450, OPUNC11G17690, OPUNC04G20620, OPUNC02G35510, OPUNC07G06880, OPUNC07G05580, OPUNC03G24600, OPUNC12G16350, OPUNC11G10800, EPlOPUG00000000705, OPUNC08G09420, OPUNC06G15060, OPUNC07G21700, EPlOPUG00000003344,
OPUNC11G01110, OPUNC03G14110, OPUNC03G18640, OPUNC08G06410, OPUNC04G19630, OPUNC02G27000, OPUNC02G25230, OPUNC09G02870, OPUNC04G27400, OPUNC02G03170, OPUNC01G24850, OPUNC10G01140, OPUNC01G30190, OPUNC07G22160, OPUNC01G18270, OPUNC12G07010, OPUNC11G02090, OPUNC11G02690, OPUNC01G03860, OPUNC06G03330, OPUNC02G07380, OPUNC07G17150, OPUNC03G17240, OPUNC07G00810, OPUNC04G21300,
OPUNC04G10480, OPUNC10G17230, OPUNC12G04750, OPUNC01G10820, OPUNC09G08620, OPUNC03G15390, OPUNC07G21920, OPUNC06G07100, OPUNC05G02060, OPUNC02G10190, OPUNC05G01240, OPUNC11G03180, OPUNC12G03160, OPUNC11G09690, OPUNC01G13510, OPUNC01G28140, OPUNC02G03310, OPUNC06G11800, OPUNC04G23180, OPUNC08G13950, OPUNC09G16530, OPUNC05G05960, OPUNC03G38050, OPUNC07G24420, EPlOPUG00000004297,
OPUNC02G21650, OPUNC05G10120, OPUNC03G31990, OPUNC04G03030, OPUNC08G05290, OPUNC03G16430, OPUNC02G03690, OPUNC03G29160, EPlOPUG00000004142, OPUNC06G06910, OPUNC01G23290, OPUNC04G19260, OPUNC01G25930, OPUNC02G16410, OPUNC04G24200, OPUNC10G12160, OPUNC03G20460, OPUNC05G12620, OPUNC11G18290, OPUNC04G18800, OPUNC01G05050, OPUNC04G21110, OPUNC03G23190, OPUNC01G16930, OPUNC06G22560,
OPUNC03G11700, OPUNC09G09130, OPUNC05G03140, OPUNC03G35960, OPUNC01G42890, OPUNC12G05490, OPUNC06G17230, OPUNC05G07820, OPUNC09G16350, OPUNC04G15370, OPUNC12G10740, OPUNC02G15980, OPUNC08G21800, OPUNC04G19290, OPUNC04G13430, OPUNC10G13460, OPUNC01G19660, OPUNC02G12050, OPUNC09G05360, OPUNC08G11230, OPUNC05G17830, OPUNC03G18710, OPUNC07G15520, OPUNC03G34250, OPUNC10G08630,
OPUNC02G05540, OPUNC05G24600, OPUNC01G09760, OPUNC06G12120, OPUNC12G01280, OPUNC11G00110, OPUNC02G17140, OPUNC07G17530, EPlOPUG00000003037, OP_Ba0021N11.20, OPUNC02G01430, EPlOPUG00000001087, OPUNC04G15550, OPUNC01G39970, OPUNC06G16300, OPUNC04G10950, OPUNC03G00050, OPUNC12G00320, OPUNC09G17900, OPUNC12G12390, OPUNC06G17400, OPUNC11G14560, OPUNC12G00770, OPUNC03G21000, OPUNC07G03280,
OPUNC06G08200, OPUNC12G01830, OPUNC05G03860, OPUNC02G04950, MED6, OPUNC11G14300, OPUNC05G01480, OPUNC10G07990, OPUNC12G17360, OPUNC07G23830, OPUNC11G05450, OPUNC08G21470, OPUNC04G23610, OPUNC03G27810, OPUNC06G20830, OPUNC05G24660, OPUNC11G19770, OPUNC07G21830, OPUNC05G16710, OPUNC02G27650, OPUNC03G24580, OPUNC08G02300, OPUNC10G04620, OPUNC04G15340, OPUNC01G32470,
OPUNC10G09270, OPUNC03G02590, OPUNC03G26200, OPUNC04G25500, OPUNC01G34780, OPUNC10G09330, OPUNC12G12970, OPUNC10G01360, OPUNC08G17420, OPUNC09G10890, OPUNC03G03540, OPUNC12G08580, OPUNC03G06060, OPUNC07G01600, OPUNC05G09680, OPUNC01G08060, OPUNC04G24600, OPUNC02G01660, OPUNC03G01390, OPUNC10G04010, OPUNC05G11300, OPUNC04G24360, OPUNC06G02690, OPUNC10G14530, OPUNC10G13130,
OPUNC07G01570, OPUNC03G33920, OPUNC02G28220, OPUNC01G44480, OPUNC03G05870, OPUNC10G10970, OPUNC05G06730, OPUNC10G12490, EPlOPUG00000005173, OPUNC01G02630, OPUNC03G20590, OPUNC02G06720, OPUNC03G37340, OPUNC02G32390, OPUNC02G11850, OPUNC01G31850, OPUNC07G00280, OPUNC03G32150, OPUNC07G20230, OPUNC01G10170, EPlOPUG00000003048, OPUNC04G17160, OPUNC05G09750, OPUNC01G15220, OPUNC03G24000,
OPUNC05G09180, OPUNC03G18280, OPUNC06G06570, OPUNC12G00660, OPUNC04G00860, OPUNC03G03500, OPUNC02G02380, OPUNC10G08220, OPUNC04G20520, OPUNC06G21100, OPUNC01G18530, OPUNC03G26010, OPUNC12G03060, OPUNC03G13560, OPUNC06G22600, OPUNC07G00070, OPUNC03G31180, OPUNC09G13540, OPUNC05G09130, OPUNC07G22560, OPUNC01G06030, OPUNC02G18750, OPUNC07G05800, OPUNC11G20090, OPUNC04G16120,
OPUNC08G12610, OPUNC02G05650, OPUNC10G07430, OPUNC11G03790, OPUNC10G13410, OPUNC08G18970, OPUNC03G30590, OPUNC02G27510, OPUNC08G11740, OPUNC03G01910, OPUNC11G11370, OPUNC03G37630, OPUNC02G08680, OPUNC03G08380, OPUNC12G13610, OPUNC05G12990, OPUNC07G05840, OPUNC05G01890, OPUNC03G36310, OPUNC07G11120, OPUNC07G00710, OPUNC02G24970, OPUNC06G23170, OPUNC12G05060, OPUNC06G25930,
OPUNC06G24830, OPUNC12G10110, OPUNC03G25420, OPUNC11G07060, OPUNC02G05200, OPUNC02G22460, OPUNC07G14790, OPUNC10G13800, OPUNC02G25390, OPUNC06G09050, OPUNC07G23700, EPlOPUG00000000540, OPUNC06G14440, OPUNC10G07850, OPUNC11G14650, OPUNC01G23950, OPUNC08G04670, OPUNC10G07590, OPUNC06G03170, EPlOPUG00000004615, OPUNC07G09340, OPUNC06G24420, OPUNC02G02280, OPUNC07G12920, OPUNC03G04360,
OPUNC11G07300, OPUNC04G09360, OPUNC03G27210, OPUNC03G27190, OPUNC12G13430, OPUNC12G11680, OPUNC07G24720, OPUNC01G43730, OPUNC01G15330, OPUNC02G31550, OPUNC07G13750, OPUNC03G08980, OPUNC03G24960, OPUNC01G13260, OPUNC11G17770, OPUNC10G12050, OPUNC04G00390, OPUNC07G17510, OPUNC02G15230, OPUNC08G19200, OPUNC08G15690, OPUNC02G11300, OPUNC07G03150, OPUNC09G10040, OPUNC03G20150,
OPUNC01G26600, OPUNC08G04220, OPUNC04G21340, OPUNC09G17530, OPUNC05G03190, OPUNC03G12140, OPUNC02G32210, OPUNC11G17660, OPUNC03G30860, OPUNC01G24730, OPUNC09G14560, OPUNC07G07270, OPUNC05G02070, OPUNC02G25900, OPUNC03G18470, OPUNC10G12470, OPUNC10G14690, OPUNC02G06180, OPUNC01G31700, OPUNC03G00930, OPUNC10G12250, OPUNC03G34630, OPUNC12G03460, OP_Ba0089L24.35, OPUNC10G07060,
OPUNC12G17930, OPUNC07G01020, OPUNC09G14110, OPUNC06G05400, OPUNC11G14390, OPUNC06G02460, OPUNC07G21640, OPUNC07G10850, OPUNC09G15260, OPUNC04G04590, OPUNC11G04830, OPUNC06G23670, OPUNC03G20050, OPUNC10G07150, OPUNC02G04150, OPUNC06G05080, OPUNC09G07600, OPUNC04G12900, OPUNC03G30520, OPUNC06G21390, OPUNC12G05290, OPUNC07G07650, OPUNC04G22510, OPUNC06G15820, OPUNC09G10550,
OPUNC04G23350, OPUNC02G17890, OPUNC12G14190, OPUNC07G05340, OPUNC04G03070, OPUNC04G20840, OPUNC10G15880, OPUNC06G17010, OPUNC12G01950, OPUNC02G34950, EPlOPUG00000000053, OPUNC08G02420, OPUNC06G14250, OPUNC02G14270, OPUNC06G08190, OPUNC03G31840, OPUNC06G23130, EPlOPUG00000001775, EPlOPUG00000002602, OPUNC11G12000, OPUNC08G05160, OPUNC09G00340, OPUNC05G16860, OPUNC08G09810, OPUNC11G02300,
OPUNC05G17720, OPUNC03G04560, OPUNC04G26630, OPUNC03G08310, OPUNC04G24350, OPUNC02G24740, OPUNC07G12480, OPUNC02G23130, OPUNC04G09950, OPUNC03G34370, OPUNC05G20940, OPUNC09G18600, OPUNC05G25720, OPUNC09G16430, OPUNC02G27130, OPUNC06G17130, OPUNC07G19530, OPUNC02G10440, OPUNC01G23650, OPUNC11G07640, OPUNC05G19140, OPUNC01G43620, OPUNC01G14160, OPUNC02G29130, OPUNC03G32750,
OPUNC12G15490, OPUNC05G05460, OPUNC01G05370, OPUNC02G34270, OPUNC01G28730, OPUNC06G19100, OPUNC01G12710, OPUNC08G13280, OPUNC12G11120, OPUNC05G12840, OPUNC08G11420, OPUNC06G23040, OPUNC12G18380, OPUNC01G06630, OPUNC03G15750, OPUNC03G21080, OPUNC02G21660, OPUNC07G20950, OPUNC05G07390, OPUNC03G01340, OPUNC01G29480, OPUNC05G12290, OPUNC02G25970, OPUNC01G10240, EPlOPUG00000004173,
OPUNC02G20240, OPUNC10G03840, OPUNC04G08340, OPUNC05G10370, OPUNC02G33040, OPUNC01G43030, OPUNC12G00420, EPlOPUG00000001858, OPUNC08G07750, OPUNC02G08580, OPUNC11G16760, OPUNC06G00750, EPlOPUG00000000741, OPUNC02G02660, OPUNC01G25500, OPUNC01G03140, OPUNC03G31450, OPUNC09G03230, OPUNC01G10960, OPUNC09G07180, OPUNC09G17980, OPUNC10G04680, OPUNC12G12850, OPUNC05G13000, OPUNC05G04780,
OPUNC04G22450, OPUNC02G03350, OPUNC11G02200, OPUNC01G23010, OPUNC07G07410, OPUNC05G19500, EPlOPUG00000002065, OPUNC04G04520, OPUNC02G23190, OPUNC04G01890, OPUNC08G17460, OPUNC09G16060, OPUNC01G08520, OPUNC05G18740, EPlOPUG00000002279, OPUNC05G14270, OPUNC07G23850, OPUNC01G11370, OPUNC08G01690, OPUNC04G05300, OPUNC05G09220, OPUNC05G20410, OPUNC07G21520, OPUNC02G05970, OPUNC12G04310,
OPUNC08G19260, OPUNC01G07650, OPUNC01G30350, OPUNC01G06770, OPUNC06G18600, OPUNC01G08030, OPUNC02G00170, OPUNC01G41970, OPUNC01G31670, OPUNC05G24250, OPUNC05G19400, OPUNC12G00230, EPlOPUG00000000915, OPUNC03G33060, OPUNC12G12620, OPUNC05G07690, OPUNC02G13590, OPUNC03G06550, OPUNC02G10100, OPUNC04G12810, OPUNC06G17990, OPUNC03G10690, OPUNC08G20150, OPUNC11G12080, OPUNC02G03390,
OPUNC02G28090, OPUNC03G26090, OPUNC05G15950, OPUNC08G12180, OPUNC02G30910, OPUNC06G00130, OPUNC08G13110, OPUNC01G42350, OPUNC02G28040, OPUNC06G07390, OPUNC01G05430, OPUNC11G16580, OPUNC12G16040, OPUNC02G19660, OPUNC12G01160, OPUNC03G15120, OPUNC02G21510, OPUNC08G16900, OPUNC03G30660, OPUNC04G00930, OPUNC01G23780, OPUNC01G03670, EPlOPUG00000001706, OPUNC04G00270, OPUNC07G23600,
OPUNC04G15380, OPUNC02G27070, OPUNC03G01300, OPUNC05G25810, OPUNC03G01000, OPUNC07G11640, OPUNC12G07790, OPUNC08G13520, OPUNC02G29060, OPUNC06G23880, OPUNC11G18240, OPUNC01G03240, EPlOPUG00000002659, OPUNC11G11590, OPUNC01G42770, OPUNC06G10190, OPUNC04G23840, OPUNC11G10780, OPUNC06G06850, OPUNC08G01660, OPUNC01G25800, OPUNC11G04140, OPUNC07G02510, OPUNC12G14450, OPUNC07G10480,
OPUNC08G02980, OPUNC07G23760, OPUNC02G08730, OPUNC10G03560, OPUNC07G09980, OPUNC01G35060, OPUNC07G20800, OPUNC02G20460, OPUNC08G14970, OPUNC02G06520, OPUNC06G23150, OPUNC08G14020, OPUNC12G17920, OPUNC01G33520, OPUNC01G24620, OPUNC09G03890, OPUNC11G10390, OPUNC07G09370, OPUNC07G20510, OPUNC07G00630, OPUNC12G13070, OPUNC04G15080, OPUNC11G08360, OPUNC01G43760, OPUNC01G01250,
OPUNC03G23930, OPUNC05G14870, OPUNC02G03730, OPUNC10G16440, OPUNC08G10520, OPUNC01G15700, OPUNC04G18570, OPUNC06G04630, OPUNC07G21410, OPUNC08G04380, OPUNC03G20130, OPUNC09G01010, EPlOPUG00000000744, OPUNC02G28980, OPUNC05G04750, OPUNC08G18600, OPUNC12G12380, EPlOPUG00000003525, OPUNC03G00940, OPUNC03G34940, OPUNC08G17040, OPUNC11G14620, OPUNC11G17570, OPUNC04G16210, OPUNC01G30590,
EPlOPUG00000002260, OPUNC07G02010, EPlOPUG00000002774, OPUNC02G18570, EPlOPUG00000000377, OPUNC09G03300, OPUNC04G27410, OPUNC11G10960, OPUNC02G02150, OPUNC12G07890, OPUNC08G13470, OPUNC06G17440, OPUNC06G16570, OPUNC08G09120, OPUNC05G04270, OPUNC06G11200, OPUNC10G12860, OPUNC10G07980, OPUNC03G35500, OPUNC05G00510, OPUNC01G15210, OPUNC05G08070, OPUNC08G12040, OPUNC01G09380, OPUNC08G04700,
OPUNC05G01400, OPUNC02G19090, OPUNC01G24100, OPUNC07G22530, OPUNC03G13110, OPUNC04G27260, OPUNC05G09870, OPUNC01G36700, OPUNC07G14990, OPUNC10G07870, OPUNC07G20110, OPUNC08G20000, OPUNC01G32990, OPUNC02G05060, OPUNC02G31070, OPUNC04G08500, OPUNC07G23720, OPUNC11G05520, OPUNC10G08370, OPUNC06G25560, OPUNC10G11980, OPUNC12G04690, OPUNC11G02630, OPUNC02G18100, OPUNC01G06840,
OPUNC03G22450, OPUNC11G15370, OPUNC08G20820, OPUNC07G21430, OPUNC03G18200, OPUNC03G18030, OPUNC03G03570, OPUNC02G20230, OPUNC04G09980, OPUNC08G08200, OPUNC12G14740, OPUNC03G04030, OPUNC01G43320, OPUNC10G02290, OPUNC02G23570, OPUNC04G22270, OPUNC12G10760, OPUNC01G11580, OPUNC07G24070, OPUNC06G14820, OPUNC07G10010, OPUNC06G21940, OPUNC07G15800, OPUNC07G15830, OPUNC12G03490,
OPUNC05G23800, OPUNC01G16730, OPUNC02G13930, OPUNC11G03270, OPUNC07G20450, OPUNC05G11790, OPUNC11G04200, OPUNC05G13050, OPUNC02G04140, OPUNC02G34600, OPUNC07G21190, OPUNC04G18050, OPUNC05G04960, OPUNC05G13400, OPUNC04G06330, OPUNC05G18410, OPUNC03G17480, OPUNC01G43540, OPUNC03G08140, EPlOPUG00000003124, OPUNC11G10010, OPUNC05G23650, OPUNC04G25960, OPUNC11G13650, OPUNC05G02950,
OPUNC05G00320, OPUNC06G17170, OPUNC02G15790, OPUNC07G17270, OPUNC05G19060, OPUNC09G15150, OPUNC12G05410, OPUNC08G03080, OPUNC02G02160, OPUNC02G24190, OPUNC10G00480, OPUNC02G02370, OPUNC04G03740, OPUNC02G33250, OPUNC05G23050, OPUNC04G08820, OPUNC02G30140, EPlOPUG00000003749, OPUNC04G14640, OPUNC09G14130, OPUNC11G05200, OPUNC03G22100, OPUNC01G38370, OPUNC10G11410, OPUNC01G40270,
OPUNC01G02310, OPUNC09G09550, OPUNC07G17180, OPUNC02G15280, OPUNC01G08420, OPUNC02G32700, OPUNC03G10430, OPUNC03G33600, OPUNC02G26870, OPUNC09G08480, OPUNC12G03840, OPUNC02G30810, OPUNC06G06710, OPUNC08G14930, OPUNC02G29490, OPUNC07G10680, OPUNC10G17920, OPUNC03G11160, OPUNC12G05470, OPUNC01G40900, OPUNC07G00350, OPUNC01G01110, OPUNC04G02720, OPUNC06G05090, OPUNC01G12470,
OPUNC11G06640, OPUNC01G32720, OPUNC03G23900, OPUNC09G13190, OPUNC03G33670, OPUNC01G07780, OPUNC01G24260, OPUNC10G12630, OPUNC02G03910, OPUNC09G03010, OPUNC08G17470, OPUNC01G12920, OPUNC03G01030, OPUNC03G25830, OPUNC02G01280, OPUNC01G02280, OPUNC11G14000, OPUNC06G12300, OPUNC03G31590, OPUNC03G30880, OPUNC01G26290, OPUNC03G11570, OPUNC03G35160, OPUNC10G04690, OPUNC04G25290,
OPUNC03G19240, OPUNC12G11730, OPUNC10G06910, OPUNC11G15040, OPUNC06G16460, OPUNC05G13030, OPUNC01G01410, OPUNC03G17030, OPUNC07G13120, OPUNC09G08810, OPUNC02G03850, OPUNC07G24470, OPUNC01G03750, OPUNC03G25880, OPUNC07G17700, OPUNC10G00800, OPUNC06G11050, OPUNC04G16590, OPUNC09G15130, OPUNC03G31350, OPUNC08G17450, OPUNC08G21950, OPUNC07G20880, OPUNC01G10970, OPUNC03G30460,
EPlOPUG00000003991, OPUNC09G06350, OPUNC12G13590, OPUNC07G13810, OPUNC06G09380, OPUNC05G24490, OPUNC05G15900, OPUNC02G05090, EPlOPUG00000004451, OPUNC08G00300, OPUNC11G15460, OPUNC02G25980, OPUNC10G03140, OPUNC04G24660, OPUNC04G11710, OPUNC02G05050, OPUNC12G17950, OPUNC04G11970, EPlOPUG00000001483, OPUNC02G31590, OPUNC02G08820, OPUNC02G28590, OPUNC03G01580, OPUNC05G03070, OPUNC05G21280,
OPUNC02G17790, OPUNC02G10220, OPUNC01G33930, OPUNC11G13050, OPUNC11G11930, OPUNC11G09630, OPUNC01G11830, OPUNC03G25950, OPUNC12G12070, OPUNC04G06120, OPUNC08G12620, OPUNC03G33040, OPUNC05G19070, OPUNC06G13420, OPUNC03G16100, OPUNC10G10460, OPUNC07G22140, OPUNC06G22450, OPUNC01G01340, OPUNC02G05110, OPUNC08G18830, OPUNC02G24930, OPUNC03G11300, OPUNC06G04590, OPUNC12G02150,
OPUNC05G06050, OPUNC04G14330, OPUNC10G07820, OPUNC07G08420, OPUNC01G39980, OPUNC08G16300, OPUNC02G17860, OPUNC01G25460, OPUNC03G26600, OPUNC07G10810, OPUNC05G09610, OPUNC02G25350, OPUNC06G19450, OPUNC06G11740, OPUNC05G21270, OPUNC06G22280, OPUNC01G34640, OPUNC04G06230, EPlOPUG00000003054, OPUNC03G09450, OPUNC11G13790, OPUNC01G39550, OPUNC03G03770, OPUNC08G07880, OPUNC02G20970,
OPUNC02G04980, OPUNC06G01070, OPUNC09G06240, MED20, OPUNC09G14800, OPUNC02G29200, OPUNC03G30980, OPUNC12G17790, OPUNC02G04200, OPUNC01G07350, OPUNC08G03530, OPUNC02G19190, OPUNC02G14320, OPUNC04G14380, OPUNC11G01250, OPUNC06G21290, OPUNC07G04800, OPUNC10G14250, OPUNC03G24980, OPUNC05G03520, OPUNC01G35420, OPUNC10G03390, OPUNC08G07650, EPlOPUG00000004669, OPUNC05G08230,
OPUNC03G15780, OPUNC07G21170, OPUNC09G04460, OPUNC06G20350, OPUNC07G10270, OPUNC03G30410, OPUNC07G14210, OPUNC03G32810, OPUNC02G07820, OPUNC04G15470, OPUNC04G06420, OPUNC04G25910, OPUNC03G31860, OPUNC06G18880, OPUNC08G16040, OPUNC02G21230, OPUNC01G01860, OPUNC03G17290, OPUNC07G18710, OPUNC01G00760, OPUNC04G26350, OPUNC06G03940, OPUNC03G05250, OPUNC04G18280, OPUNC12G15430,
OPUNC09G15420, OPUNC02G12630, OPUNC06G22000, OPUNC04G06870, OPUNC05G04670, OPUNC12G09320, OPUNC03G22890, OPUNC10G12380, OPUNC11G02400, OPUNC05G19170, OPUNC03G02640, OPUNC11G19420, OPUNC12G04830, OPUNC01G20020, OPUNC05G00730, OPUNC02G15970, OPUNC03G16260, OPUNC12G00560, OPUNC06G14650, OPUNC11G05530, OPUNC07G12540, OPUNC10G13720, OPUNC05G19560, OPUNC01G18870, OPUNC11G18460,
OPUNC02G28990, OPUNC02G15630, OPUNC06G23710, OPUNC01G28800, OPUNC02G18390, OPUNC06G21740, OPUNC03G18090, OPUNC12G09930, OPUNC01G07670, OPUNC05G16300, OPUNC02G08120, OPUNC10G17620, OPUNC09G03810, OPUNC11G00780, OPUNC04G17930, OPUNC10G04610, OPUNC02G30300, OPUNC07G24850, OPUNC02G30410, OPUNC02G10090, OPUNC10G17300, OPUNC04G05430, OPUNC08G19500, OPUNC01G06500, OPUNC02G06760,
OPUNC07G20260, OPUNC03G01450, OPUNC12G04970, OPUNC11G14110, OPUNC09G01290, OPUNC03G33610, OPUNC08G06860, OPUNC01G44520, OPUNC03G16050, OPUNC01G01630, OPUNC08G16840, OPUNC11G04880, OPUNC10G15050, OPUNC05G10820, OPUNC12G06630, OPUNC03G29420, OPUNC12G17460, OPUNC11G07350, OPUNC02G15030, OPUNC05G23070, OPUNC06G23870, OPUNC09G11250, OPUNC10G16500, OPUNC11G18380, OPUNC12G06580,
OPUNC05G09820, OPUNC08G11520, OPUNC12G14730, EPlOPUG00000004846, OPUNC07G07400, OPUNC05G04770, OPUNC07G23650, OPUNC03G20920, OPUNC08G17300, OPUNC01G34630, OPUNC11G01400, OPUNC10G05220, OPUNC09G08270, OPUNC05G23420, OPUNC01G08970, OPUNC07G05530, OPUNC03G05860, OPUNC05G16980, OPUNC11G12360, OPUNC11G03590, OPUNC03G18900, OPUNC05G22520, OPUNC06G11530, OPUNC11G12290, OPUNC07G05210,
OPUNC07G18410, OPUNC07G23070, OPUNC08G03700, OPUNC02G26280, OPUNC09G05570, OPUNC01G26990, OPUNC01G03740, OPUNC01G17690, OPUNC02G09000, EPlOPUG00000000206, OPUNC03G31340, OPUNC05G14060, OPUNC12G04030, OPUNC12G08740, OPUNC03G11220, OPUNC12G01460, EPlOPUG00000000620, OPUNC09G03750, OPUNC05G14410, OPUNC06G03970, OPUNC01G25050, OPUNC06G08820, OPUNC01G30170, OPUNC03G19350, OPUNC01G39880,
OPUNC01G24660, OPUNC03G34760, OPUNC01G20040, OPUNC01G07240, OPUNC06G19380, OPUNC03G35850, OPUNC04G18180, OPUNC07G06610, OPUNC06G18530, OPUNC10G13020, OPUNC10G04320, OPUNC01G14780, OPUNC09G11920, OPUNC01G37560, OPUNC01G28330, OPUNC01G30520, OPUNC07G17910, OPUNC10G04630, OPUNC08G14570, OPUNC02G24400, OPUNC04G24480, OPUNC05G06720, OPUNC01G41520, OPUNC12G07900, OPUNC12G11510,
OPUNC02G19740, OPUNC02G33840, OPUNC10G11630, OPUNC03G23100, OPUNC09G13150, OPUNC08G19040, OPUNC05G19630, OPUNC04G11300, OPUNC03G27180, OPUNC01G23870, OPUNC07G02370, OPUNC07G06790, OPUNC09G17340, OPUNC06G03180, OPUNC07G13540, OPUNC10G05120, OPUNC09G09450, OPUNC06G13090, OPUNC06G15080, OPUNC09G06890, OPUNC01G41920, OPUNC01G34220, OPUNC07G05900, OPUNC04G06440, OPUNC01G09630,
OPUNC11G09900, OPUNC02G00650, OPUNC05G15010, OPUNC11G16410, OPUNC09G00540, OPUNC11G17010, OPUNC10G14840, OPUNC03G34090, OPUNC06G19310, OPUNC12G00830, OPUNC02G31010, OPUNC01G14720, OPUNC07G25380, OPUNC08G07540, OPUNC02G17610, OPUNC02G29610, EPlOPUG00000001369, OPUNC03G13280, OPUNC08G21390, OPUNC02G13610, OPUNC01G43260, OPUNC01G13290, OPUNC09G07360, OPUNC05G02990, OPUNC07G12720,
OPUNC07G14870, OPUNC11G03070, OPUNC07G23320, OPUNC05G25650, OPUNC03G06970, OPUNC04G18390, OPUNC07G00300, OPUNC02G20610, OPUNC01G07030, OPUNC02G04890, OPUNC12G11620, OPUNC05G00090, OPUNC06G06830, OPUNC06G09400, OPUNC03G18390, OPUNC01G09880, OPUNC03G05510, OPUNC02G15720, OPUNC10G12340, OPUNC01G15260, OPUNC02G35590, EPlOPUG00000004763, OPUNC04G16040, OPUNC07G05830, OPUNC05G18060,
EPlOPUG00000005201, EPlOPUG00000003702, OPUNC07G25130, OPUNC08G19960, OPUNC06G07700, EPlOPUG00000000188, OPUNC06G01910, OPUNC12G01890, OPUNC01G17860, OPUNC01G10430, OPUNC08G19560, OPUNC03G15860, OPUNC01G18760, OPUNC01G06210, OPUNC01G13500, OPUNC02G33680, OPUNC11G10590, OPUNC10G09990, OPUNC05G00640, OPUNC06G05000, EPlOPUG00000003823, OPUNC02G16710, OPUNC09G16940, EPlOPUG00000005036, OPUNC03G21230,
OPUNC03G14550, OPUNC09G04500, OPUNC05G04660, OPUNC04G15790, OPUNC05G25040, OPUNC03G22140, OPUNC01G25090, OPUNC07G12600, OPUNC06G07670, OPUNC01G09750, OPUNC09G18660, OPUNC04G12850, OPUNC10G10580, OPUNC06G13940, OPUNC03G21910, OPUNC06G07220, OPUNC01G18980, OPUNC12G03700, OPUNC11G03190, OPUNC06G02020, OPUNC03G10490, OPUNC10G12400, EPlOPUG00000000642, OPUNC05G23930, OPUNC02G27560,
OPUNC03G13360, OPUNC08G08080, OPUNC04G19320, OPUNC05G02650, OPUNC08G20050, OPUNC10G02590, OPUNC02G08670, OPUNC10G14070, OPUNC02G07280, OPUNC06G00510, OPUNC02G18630, OPUNC09G13580, OPUNC01G29460, OPUNC05G19830, OPUNC02G21240, OPUNC10G09130, OPUNC12G02930, OPUNC02G32750, OPUNC09G01350, OPUNC08G05980, OPUNC11G08470, OPUNC07G22320, OPUNC03G18590, OPUNC05G20980, OPUNC06G02770,
OPUNC01G14200, OPUNC06G19360, OP_Ba0089L24.36, OPUNC07G23550, OPUNC10G01390, OPUNC06G25250, OPUNC10G16540, OPUNC08G19180, OPUNC11G05690, OPUNC03G07980, OPUNC01G28090, NBP35, OPUNC04G20220, OPUNC03G19110, OPUNC10G09850, OPUNC07G21800, OPUNC11G09230, OPUNC02G31700, OPUNC05G01750, OPUNC03G15420, OPUNC10G08460, OPUNC02G00280, OPUNC03G38410, OPUNC01G40190, OPUNC07G22610,
OPUNC09G15650, OPUNC09G05000, OPUNC07G20240, OPUNC04G23450, OPUNC12G01000, OPUNC06G15750, OPUNC04G13840, OPUNC01G40420, OPUNC03G34830, OPUNC04G06790, OPUNC10G08270, OPUNC09G06520, OPUNC05G21700, OPUNC04G21120, OPUNC04G06390, OPUNC01G23980, OPUNC07G15300, EPlOPUG00000001485, OPUNC04G00840, OPUNC01G41060, OPUNC02G32440, OPUNC07G17920, OPUNC07G13240, OPUNC12G04500, OPUNC08G00370,
OPUNC01G34000, OPUNC02G34460, OPUNC03G01590, OPUNC02G20630, OPUNC05G02000, OPUNC07G19300, OPUNC01G11190, OPUNC01G32460, OPUNC08G18920, OPUNC02G24320, OPUNC08G20540, EPlOPUG00000001082, OPUNC05G07580, OPUNC04G25020, OPUNC01G09600, OPUNC02G31140, OPUNC12G17540, OPUNC02G01780, OPUNC06G16720, OPUNC05G24840, OPUNC12G12800, OPUNC04G28410, OPUNC05G15820, OPUNC04G17120, OPUNC03G13940,
OPUNC06G14340, OPUNC09G02540, OPUNC05G24460, OPUNC04G18710, OPUNC06G07160, OPUNC09G00890, OPUNC03G38080, OPUNC08G17230, OPUNC09G17380, OPUNC05G23100, OPUNC10G17430, OPUNC03G16140, OPUNC06G08110, OPUNC12G11460, OPUNC08G09350, OPUNC10G17770, OPUNC05G14330, OPUNC07G19360, OPUNC07G07640, OPUNC02G13870, OPUNC04G22220, OPUNC06G05370, OPUNC11G01260, OPUNC07G11740, OPUNC08G09630,
OPUNC09G08600, OPUNC06G01120, OPUNC03G29210, OPUNC03G31760, OPUNC02G01050, OPUNC09G00350, OPUNC03G18270, OPUNC10G12110, OPUNC04G06690, OPUNC09G15460, OPUNC09G06460, OPUNC01G26720, OPUNC09G09420, OPUNC01G08500, OPUNC04G11490, OPUNC09G13690, OPUNC02G13680, OPUNC08G02610, OPUNC03G18050, OPUNC10G17670, OPUNC12G04290, OPUNC05G01000, OPUNC01G10740, OPUNC01G14750, OPUNC09G14730,
OPUNC01G42300, OPUNC09G14710, OPUNC02G09870, OPUNC11G02620, OPUNC03G00780, OPUNC07G00730, OPUNC01G05040, OPUNC11G18360, EPlOPUG00000003792, OPUNC10G04130, OPUNC07G25370, OPUNC02G26400, OPUNC10G13550, EPlOPUG00000000161, OPUNC06G03260, OPUNC04G01770, OPUNC02G32890, OPUNC02G23880, OPUNC07G03440, OPUNC08G15520, OPUNC03G29170, OPUNC03G08330, OPUNC12G16370, OPUNC01G08750, OPUNC01G25420,
OPUNC09G15540, OPUNC08G08680, OPUNC08G00040, OPUNC05G01490, OPUNC06G14150, OPUNC07G21180, OPUNC09G09530, OPUNC01G22840, OPUNC07G04340, OPUNC04G28160, OPUNC01G44770, EPlOPUG00000000438, OPUNC08G16200, OPUNC06G06690, OPUNC07G24110, OPUNC05G01850, OPUNC02G00640, OPUNC01G23200, OPUNC07G21740, OPUNC02G19670, OPUNC06G10560, OPUNC11G11080, OPUNC04G17210, OPUNC10G13430, OPUNC04G25130,
OPUNC01G09290, OPUNC04G19640, OPUNC01G42860, OPUNC04G10940, OPUNC04G27180, OPUNC01G07850, OPUNC01G26610, OPUNC03G34860, OPUNC05G04930, OPUNC06G00230, EPlOPUG00000003000, OPUNC06G11470, OPUNC03G33710, EPlOPUG00000004893, OPUNC02G15010, OPUNC12G03550, OPUNC09G17410, OPUNC02G22660, OPUNC08G15940, OPUNC09G13040, OPUNC12G07500, OPUNC06G21540, OPUNC09G07020, OPUNC07G03510, OPUNC06G02310,
OPUNC10G02310, OPUNC10G14440, OPUNC06G12900, OPUNC06G11770, OPUNC07G14180, EPlOPUG00000002274, OPUNC04G11840, OPUNC02G30940, OPUNC09G08230, OPUNC01G21520, OPUNC04G09350, OPUNC08G08810, OPUNC04G25870, OPUNC01G18170, OPUNC06G04530, OPUNC04G21970, OPUNC09G16290, OPUNC01G44050, OPUNC06G15530, OPUNC01G14830, OPUNC06G10680, OPUNC02G08650, OPUNC07G05810, OPUNC01G05590, OPUNC08G04590,
OPUNC10G15060, OPUNC09G08510, OPUNC09G02390, OPUNC03G16270, OPUNC01G22760, OPUNC03G32490, OPUNC05G19730, OPUNC06G04780, OPUNC11G16270, OPUNC08G06380, OPUNC02G26350, OPUNC11G05760, OPUNC02G32540, OPUNC02G09380, OPUNC10G13640, OPUNC12G05260, OPUNC11G04740, OPUNC06G19110, OPUNC04G15010, OPUNC12G16520, OPUNC03G07630, OPUNC03G17840, EPlOPUG00000003855, OPUNC07G22050, OPUNC05G03980,
EPlOPUG00000004616, OPUNC08G05150, OPUNC05G11900, OPUNC06G02630, OPUNC07G13170, OPUNC12G03200, OPUNC05G10530, OPUNC03G06680, EPlOPUG00000002729, OPUNC02G32990, EPlOPUG00000004181, OPUNC03G36600, OPUNC01G41710, OPUNC02G06810, OPUNC07G22870, OPUNC08G11810, OPUNC06G02440, EPlOPUG00000001519, OPUNC11G04890, OPUNC07G18000, OPUNC01G25640, OPUNC11G04580, OPUNC05G05900, OPUNC01G23140, OPUNC09G12480,
OPUNC09G13830, OPUNC01G06750, EPlOPUG00000003226, OPUNC04G16000, OPUNC06G13830, OPUNC11G13390, OPUNC05G17260, OPUNC03G09700, OPUNC06G19580, OPUNC03G38600, OPUNC11G08990, OPUNC01G21080, OPUNC06G24710, OPUNC12G03750, OPUNC02G23000, OPUNC07G17420, OPUNC01G42180, OPUNC11G11290, OPUNC01G37300, OPUNC03G00430, OPUNC01G26850, OPUNC10G12660, OPUNC04G13200, OPUNC03G17800, OPUNC03G30150,
OPUNC07G25860, OPUNC07G01950, OPUNC04G11700, OPUNC01G11450, OPUNC01G42930, OPUNC06G12460, OPUNC01G35800, OPUNC08G16450, OPUNC06G19140, OPUNC03G34320, OPUNC12G04950, OPUNC06G08940, OPUNC06G06980, OPUNC02G35460, OPUNC10G16370, OPUNC07G17130, OPUNC01G00840, OPUNC01G41360, OPUNC03G05700, OPUNC06G13550, OPUNC07G03490, OPUNC01G37890, OPUNC07G21120, OPUNC12G16860, OPUNC06G10280,
OPUNC03G26170, OPUNC04G11110, OPUNC05G02170, OPUNC03G29690, OPUNC01G30380, OPUNC09G18120, OPUNC06G24140, OPUNC02G24420, OPUNC03G19330, EPlOPUG00000002107, OPUNC12G14800, OPUNC03G34790, OPUNC08G16290, OPUNC05G19900, OPUNC09G07700, OPUNC02G01800, OPUNC12G08430, OPUNC05G04200, OPUNC03G34950, OPUNC07G06010, OPUNC10G17390, OPUNC07G19500, OPUNC01G31220, OPUNC05G13650, OPUNC03G29930,
OPUNC10G06980, OPUNC06G15540, EPlOPUG00000001317, OPUNC03G37540, OPUNC01G12910, OPUNC04G03000, OPUNC01G26950, OPUNC05G21010, OPUNC01G36780, OPUNC03G31770, OPUNC12G16890, OPUNC12G14640, OPUNC01G07630, OPUNC12G05840, OPUNC06G18870, OPUNC08G20040, OPUNC02G09590, OPUNC03G32860, OPUNC10G11490, OPUNC04G00220, OPUNC07G05020, OPUNC07G00660, OPUNC04G14040, OPUNC03G17350, OPUNC05G01600,
OPUNC05G18210, OPUNC02G06940, OPUNC01G25580, OPUNC06G19390, EPlOPUG00000004193, OPUNC03G33720, OPUNC07G02400, OPUNC03G17520, OPUNC03G22710, OPUNC01G27070, OPUNC09G11490, OPUNC01G07500, OPUNC05G16500, OPUNC06G06760, OPUNC06G05050, OPUNC02G16190, OPUNC10G16480, OPUNC12G02730, OPUNC12G12190, OPUNC05G00100, OPUNC09G04240, OPUNC02G25790, EPlOPUG00000000153, OPUNC08G04570, OPUNC07G00620,
OPUNC02G16650, OPUNC05G14720, OPUNC05G01590, OPUNC03G21330, OPUNC02G11360, OPUNC11G12890, EPlOPUG00000003214, OPUNC11G00660, OPUNC09G06720, OPUNC01G23030, OPUNC05G12520, OPUNC10G10090, OPUNC03G06560, OPUNC12G00170, OPUNC04G11240, OPUNC11G00620, OPUNC06G25530, OPUNC05G19690, OPUNC11G02680, OPUNC11G18250, OPUNC10G13990, OPUNC03G27950, OPUNC08G05530, OPUNC07G02890, EPlOPUG00000004140,
OPUNC01G44400, OPUNC04G26510, OPUNC02G18730, OPUNC04G16320, OPUNC12G01480, OPUNC02G20660, OPUNC10G10570, OPUNC07G22960, OPUNC07G07950, OPUNC09G06100, OPUNC01G38050, OPUNC01G02270, EPlOPUG00000000973, OPUNC04G09960, OPUNC02G22270, OPUNC09G14100, OPUNC06G25370, OPUNC03G18960, OPUNC07G25530, OPUNC11G17380, OPUNC04G01470, OPUNC08G11710, OPUNC04G21760, OPUNC11G01950, OPUNC01G26630,
OPUNC05G05760, OPUNC07G25450, OPUNC03G12250, OPUNC05G24480, OPUNC02G21280, OPUNC10G13140, OPUNC03G30180, OPUNC01G36090, OPUNC05G13900, OPUNC10G00640, OPUNC03G23290, OPUNC04G19080, OPUNC11G14270, OPUNC12G11690, OPUNC09G09880, EPlOPUG00000004508, OPUNC12G03980, OPUNC02G02000, OPUNC03G21570, EPlOPUG00000001707, OPUNC08G21370, OPUNC12G15870, OPUNC07G18840, OPUNC05G22100, OPUNC07G01920,
OPUNC04G18470, OPUNC04G21520, OPUNC02G19630, OPUNC01G32360, OPUNC03G35520, OPUNC06G23900, OPUNC08G06880, OPUNC02G32190, OPUNC10G07800, OPUNC01G31420, OPUNC05G07910, OPUNC02G26570, OPUNC02G25050, OPUNC04G12940, OPUNC04G02370, OPUNC06G17420, OPUNC08G02970, OPUNC07G02430, OPUNC02G03380, OPUNC02G04820, OPUNC01G05080, OPUNC07G06900, OPUNC12G18360, OPUNC03G33260, OPUNC02G11100,
OPUNC09G00020, OPUNC03G10600, OPUNC11G02920, OPUNC03G32100, OPUNC12G10330, OPUNC07G19490, OPUNC10G13360, OPUNC01G21260, EPlOPUG00000000992, OPUNC03G29380, OPUNC01G32060, OPUNC01G29240, OPUNC11G12840, OPUNC12G15780, OPUNC02G21680, OPUNC12G04900, OPUNC11G13310, OPUNC02G17130, OPUNC05G22550, OPUNC03G33100, OPUNC03G23790, OPUNC01G40710, OPUNC03G04010, OPUNC11G03250, OPUNC07G22440,
OPUNC09G00510, OPUNC01G30720, OPUNC03G12670, OPUNC04G23490, EPlOPUG00000000667, OPUNC03G07360, OPUNC02G17070, OPUNC05G03650, OPUNC03G17180, OPUNC04G11380, OPUNC05G15940, OPUNC03G35630, EPlOPUG00000004042, OPUNC09G01050, OPUNC05G19590, OPUNC02G29880, OPUNC02G00530, OPUNC04G14540, OPUNC04G13040, OPUNC05G04700, OPUNC05G13200, OPUNC01G24360, OPUNC05G24090, OPUNC02G07980, OPUNC01G21700,
OPUNC03G18300, OPUNC08G21810, OPUNC04G24990, OPUNC02G21020, OPUNC04G04650, OPUNC06G19720, OPUNC10G18240, OPUNC01G19550, OPUNC06G02190, OPUNC03G09410, OPUNC11G11720, OPUNC06G13630, OPUNC02G34520, OPUNC02G05610, OPUNC04G10900, OPUNC02G32240, OPUNC04G16900, OPUNC02G14750, OPUNC03G18790, OPUNC09G01730, OPUNC11G01390, OPUNC05G17590, OPUNC05G19230, OPUNC06G24380, OPUNC04G09040,
OPUNC12G02680, OPUNC07G00060, OPUNC03G05160, OPUNC03G28990, OPUNC10G17980, OPUNC03G34530, EPlOPUG00000003471, OPUNC07G07140, OPUNC03G02500, OPUNC11G06460, OPUNC02G18310, OPUNC05G04710, OPUNC05G08400, OPUNC05G23970, OPUNC07G05360, OPUNC01G02820, OPUNC11G03620, OPUNC05G12470, OPUNC04G00560, OPUNC08G04430, OPUNC01G21800, OPUNC11G19330, OPUNC09G03120, OPUNC03G17660, EPlOPUG00000000598,
OPUNC03G36730, OPUNC02G28460, OPUNC01G28440, OPUNC10G14300, OPUNC09G00520, OPUNC12G08440, OPUNC05G18440, OPUNC12G04010, OPUNC12G16280, OPUNC03G35750, OPUNC01G39520, OPUNC10G01640, OPUNC03G18760, OPUNC07G20060, OPUNC11G00490, OPUNC03G26960, OPUNC11G15830, OPUNC03G38310, OPUNC03G24160, OPUNC03G17860, OPUNC11G08680, OPUNC03G18680, OPUNC09G08530, OPUNC01G04080, OPUNC01G17770,
OPUNC10G07910, EPlOPUG00000004711, EPlOPUG00000004362, OPUNC12G18560, OPUNC05G06100, EPlOPUG00000004965, OPUNC12G15100, OPUNC04G22590, OPUNC01G42900, OPUNC08G11500, OPUNC01G26920, OPUNC06G04570, OPUNC01G14560, OPUNC07G01580, OPUNC07G14760, EPlOPUG00000004247, OPUNC01G38470, OPUNC03G24560, OPUNC05G16600, OPUNC04G12260, OPUNC01G43430, OPUNC08G14900, OPUNC09G11150, OPUNC06G21720, OPUNC05G16330,
OPUNC06G05620, OPUNC05G01530, OPUNC12G07960, OPUNC08G20650, OPUNC08G15430, OPUNC07G22360, OPUNC04G17100, OPUNC02G33900, OPUNC06G03410, OPUNC03G38920, OPUNC03G01100, OPUNC08G18040, OPUNC08G20310, OPUNC06G18520, OPUNC07G13620, OPUNC01G01550, OPUNC05G19360, OPUNC09G03850, OPUNC10G15700, OPUNC04G04910, OPUNC06G13240, OPUNC12G15770, OPUNC01G18070, OPUNC07G25180, OPUNC07G08250,
OPUNC03G19960, OPUNC04G11730, OPUNC06G16100, EPlOPUG00000002605, OPUNC07G21660, OPUNC04G18210, OPUNC12G01330, OPUNC07G17860, OPUNC03G36930, OPUNC06G13910, OPUNC04G18640, OPUNC11G20150, OPUNC10G13710, OPUNC09G06840, OPUNC02G24170, OPUNC07G16770, OPUNC04G20700, OPUNC01G13210, EPlOPUG00000000650, OPUNC03G07550, EPlOPUG00000003938, OPUNC12G07550, OPUNC09G02650, OPUNC09G10200, OPUNC10G01090,
OPUNC01G30240, OPUNC03G21920, OPUNC12G07420, OPUNC03G12100, OPUNC10G01100, OPUNC07G21200, OPUNC03G09690, EPlOPUG00000004406, OPUNC12G06870, OPUNC01G42550, OPUNC03G07260, OPUNC11G17190, OPUNC09G17110, OPUNC01G10990, OPUNC03G13780, OPUNC12G11490, OPUNC09G14030, EPlOPUG00000003807, OPUNC05G01300, OPUNC04G10870, OPUNC10G09700, OPUNC11G06880, OPUNC02G28780, OPUNC03G07330, OPUNC01G10070
